Pathway: D-Amino acid metabolism - Propithecus coquereli (Coquerel's sifaka)
KEGG pathway pcoq00470
Organism: Propithecus coquereli (Coquerel's sifaka) (Eukaryotes > Animals > Mammals > Primates)
Projected from a reference pathway through KEGG orthologs, so not all of it need apply to this organism.
Class: Metabolism > Metabolism of other amino acids

Reactions
- D-Aspartate => Oxaloacetate. D-Aspartate + H2O + Oxygen <=> Oxaloacetate + Ammonia + Hydrogen peroxide (R00359, EC 1.4.3.1). Catalysed by D-aspartate oxidase: DDO (105815952).
- D-Glutamine => D-Glutamate. D-Glutamine + H2O <=> D-Glutamate + Ammonia (R01579, EC 3.5.1.2). Catalysed by glutaminase: GLS (105813276), GLS2 (105815665).
- D-Glutamate => 5-Oxo-D-proline. D-Glutamate <=> 5-Oxo-D-proline + H2O (R01583, EC 4.2.1.48). Catalysed by D-glutamate cyclase: DGLUCY (105822929).
- L-Serine <=> D-Serine (R00589, EC 5.1.1.18). Catalysed by serine racemase: 105807759, SRR (105817369).

Compounds on the reference map, across all species
Pyruvate; L-Glutamate; 2-Oxoglutarate; Oxaloacetate; Glycine; L-Alanine; L-Lysine; L-Aspartate; L-Arginine; L-Glutamine; L-Serine; L-Methionine; L-Ornithine; L-Phenylalanine; Acetaldehyde; L-Cysteine; D-Alanine; Putrescine; L-Histidine; L-Proline; Phenylpyruvate; L-Threonine; D-Glutamate; D-Aspartate; 5-Aminopentanoate; 2,5-Dioxopentanoate; D-Ornithine; N-Acetyl-L-glutamate; LL-2,6-Diaminoheptanedioate; meso-2,6-Diaminoheptanedioate; UDP-N-acetylmuramoyl-L-alanyl-D-glutamate; D-Lysine; D-Serine; D-Proline; D-Arginine; D-Cysteine; D-Glutamine; D-Threonine; D-Methionine; D-Alanyl-D-alanine; 5-Amino-2-oxopentanoic acid; Hydroxyproline; 4-Methylthio-2-oxobutanoic acid; Bacitracin; Cadaverine; D-Lombricine; 5-Oxo-D-proline; D-Phenylalanine; N-Phospho-D-lombricine; 6-Amino-2-oxohexanoate; 2-Amino-4-oxopentanoic acid; cis-4-Hydroxy-D-proline; 1-Pyrroline-2-carboxylate; 5-Guanidino-2-oxopentanoate; 5-D-Glutamyl-D-glutamyl-peptide; (2R,4S)-2,4-Diaminopentanoate; O-D-Alanyl-poly(ribitol phosphate); 1-Pyrroline-4-hydroxy-2-carboxylate; D-Alanyl-alanyl-poly(glycerolphosphate); (2R,5S)-2,5-Diaminohexanoate; N-Acetyl-D-phenylalanine; 2-Amino-5-oxohexanoate; Linatine; 2-Oxo-4-hydroxy-5-aminovalerate; Pyrrole-2-carboxylate; D-Histidine; Staphylopine; (2S)-2-Amino-4-{[(1R)-1-carboxy-2-(1H-imidazol-4-yl)ethyl]amino}butanoate; N-Acetyl-D-glutamate

Related pathways
- Glycolysis / Gluconeogenesis; Citrate cycle (TCA cycle); Alanine, aspartate and glutamate metabolism; Glycine, serine and threonine metabolism; Cysteine and methionine metabolism; Lysine degradation; Arginine and proline metabolism; Histidine metabolism; Phenylalanine metabolism; Pyruvate metabolism
